Streptomycin biosynthesis - Leptospira weilii
KEGG pathway lwl00521
Organism: Leptospira weilii (Prokaryotes > Bacteria > Spirochaetota > Leptospira)
Genes are placed on KEGG's reference pathway by orthology. The organism may not use every step.
Class: Metabolism > Biosynthesis of other secondary metabolites

Streptomycin is an aminocyclitol-aminoglycoside antibiotic produced by Streptomyces griseus. Streptomycin consists of aminocyclitol (streptidine), 6-deoxyhexose (streptose), and N-methyl-L-glucosamine moieties, which are formed by independent biosynthetic pathways. All of the moieties are derived from D-glucose. The streptidine moiety is synthesized via myo-inositol, which is then oxidized at C-1 and transaminated to give scyllo-inosamine. After phosphorylation, the compound is transamidinated by arginine. The same procedure is repeated at the C-3 position. The streptose moiety is made from D-glucose via a dTDP-glucose pathway. The exact biosynthetic route for the N-methyl-L-glucosamine moiety is unknown, though the biosynthetic gene cluster have been proposed.

dTDP-L-Rha biosynthesis, Glc-1P => dTDP-L-Rha (module M00793, complete in this genome)
(1) D-Glucose 1-phosphate => dTDP-glucose. dTTP + D-Glucose 1-phosphate <=> Diphosphate + dTDP-glucose (R02328, EC 2.7.7.24). Catalysed by glucose-1-phosphate thymidylyltransferase: rfbA (FHG68_08625), FHG68_17405.
(2) dTDP-glucose => dTDP-4-oxo-6-deoxy-D-glucose. dTDP-glucose <=> dTDP-4-oxo-6-deoxy-D-glucose + H2O (R06513, EC 4.2.1.46). Catalysed by dTDP-glucose 4,6-dehydratase: rfbB (FHG68_08620).
(3) dTDP-4-oxo-6-deoxy-D-glucose <=> dTDP-4-dehydro-beta-L-rhamnose (R06514, EC 5.1.3.13). Catalysed by dTDP-4-dehydrorhamnose 3,5-epimerase: rfbC (FHG68_08610).
(4) dTDP-4-dehydro-beta-L-rhamnose => dTDP-L-rhamnose. dTDP-L-rhamnose + NADP+ <=> dTDP-4-dehydro-beta-L-rhamnose + NADPH + H+ (R02777, EC 1.1.1.133). Catalysed by dTDP-4-dehydrorhamnose reductase: rfbD (FHG68_08615).

Further reactions
* D-Glucose 1-phosphate <=> D-Glucose 6-phosphate (R08639, EC 5.4.2.2). Catalysed by phosphoglucomutase: FHG68_09525.
* 1D-myo-Inositol 3-phosphate => myo-Inositol. 1D-myo-Inositol 3-phosphate + H2O <=> myo-Inositol + Orthophosphate (R01187, EC 3.1.3.25). Catalysed by myo-inositol-1(or 4)-monophosphatase: FHG68_00140, FHG68_01085, FHG68_08390, FHG68_10435.
* D-Glucose => D-Glucose 6-phosphate. ATP + D-Glucose <=> ADP + D-Glucose 6-phosphate (R00299, EC 2.7.1.2). Catalysed by glucokinase: FHG68_13905.

Compounds on the reference map, across all species
D-Glucose; D-Glucose 6-phosphate; D-Glucose 1-phosphate; myo-Inositol; Streptomycin; dTDP-4-dehydro-beta-L-rhamnose; 2,4,6/3,5-Pentahydroxycyclohexanone; dTDP-glucose; Streptidine 6-phosphate; Streptomycin 6-phosphate; 1-Amino-1-deoxy-scyllo-inositol; Dihydrostreptomycin 6-phosphate; 1-Amino-1-deoxy-scyllo-inositol 4-phosphate; 1-Guanidino-1-deoxy-scyllo-inositol 4-phosphate; 1D-1-Guanidino-3-amino-1,3-dideoxy-scyllo-inositol; dTDP-L-rhamnose; dTDP-L-dihydrostreptose; 1D-myo-Inositol 3-phosphate; 1-Guanidino-1-deoxy-scyllo-inositol; 1D-1-Guanidino-1-deoxy-3-dehydro-scyllo-inositol; O-(1->4)-alpha-L-Dihydrostreptosyl-streptidine 6-phosphate; NDP-N-methyl-L-glucosamine; N1-Amidinostreptamine 6-phosphate; dTDP-4-oxo-6-deoxy-D-glucose

Modules complete in this genome
* dTDP-L-Rha biosynthesis, Glc-1P => dTDP-L-Rha (M00793)

Related pathways
* Polyketide sugar unit biosynthesis
